MapMan bin: RNA biosynthesis > RNA polymerase II-dependent transcription > transcription initiation > TFIIh basal transcription factor complex > core module > component TFB2
Species: Setaria italica
Database: MapMan bin assignment (PLAZA 5.0)
Identifier: 15.3.3.5.1.5
Parent bin: RNA biosynthesis > RNA polymerase II-dependent transcription > transcription initiation > TFIIh basal transcription factor complex > core module

Genes assigned to this bin (1):
- Seita.6G024000
